Organism: Intoshia linei. Proteins placed by automatic annotation (unreviewed entries).

Sub-pathway: 5-phospho-alpha-D-ribose 1-diphosphate from D-ribose 5-phosphate (route I)
Step 1 of 1: ribose-phosphate diphosphokinase (EC 2.7.6.1). Genes: A3Q56_06108 (A0A177AXT4)
  D-ribose 5-phosphate + ATP = 5-phospho-alpha-D-ribose 1-diphosphate + AMP + H(+) [RHEA:15609]

Pathway: 5-phospho-alpha-D-ribose 1-diphosphate biosynthesis (metabolic intermediate biosynthesis) in Intoshia linei.
